# External stimuli response > salinity > SOS (Salt Overly Sensitive) signalling pathway > regulatory factor (SOS5)

Organism: Calamus simplicifolius
Source: MapMan bin assignment (PLAZA 5.0)

Genes assigned to this bin (3):
- CALSI_Maker00014855
- CALSI_Maker00020886
- CALSI_Maker00046899

Identifier: 26.6.1.4
Parent bin: External stimuli response > salinity > SOS (Salt Overly Sensitive) signalling pathway
